A KEGG organism pathway
Organism: Neodiprion pinetum (white pine sawfly) (Eukaryotes > Animals > Insects > Hymenoptera)
Projected from a reference pathway through KEGG orthologs, so not all of it need apply to this organism.

## Interactions and regulation (reference wiring, genes placed by orthology)
- HtrA2 inhibits Diap2/Det.
- Diap2/Det inhibits Dronc and 124217687 [CASP7]/124219307 [CASP7].
- Dronc activates 124217687 [CASP7]/124219307 [CASP7].
- Septin4 inhibits Diap2/Det.
- Dredd activates 124217687 [CASP7]/124219307 [CASP7].
- 124223365 [BIRC7_8] inhibits 124217687 [CASP7]/124219307 [CASP7] and 124222743 [DCP1].

## Genes
- Dredd (124213276): caspase-8 isoform X1 [K04398; EC 3.4.22.61]
- 124217687: caspase-1-like [K04397; EC 3.4.22.60]
- 124219307: caspase-1-like [K04397; EC 3.4.22.60]
- 124222453: cytochrome c-1 [K08738]
- 124225031: cytochrome c-2 [K08738]
- Dronc (124212552): caspase Dronc [K04399; EC 3.4.22.62]
- HtrA2 (124212779): serine protease HTRA2, mitochondrial isoform X1 [K08669; EC 3.4.21.108]
- Septin4 (124216055): septin-2 isoform X1 [K16943]
- Diap2 (124223364): death-associated inhibitor of apoptosis 2 isoform X1 [K16060]
- Det (124222982): baculoviral IAP repeat-containing protein 5 [K08731]
- bsk (124210673): stress-activated protein kinase JNK isoform X1 [K04440; EC 2.7.11.24]
- 124222743: caspase-1-like isoform X1 [K20008; EC 3.4.22.-]
- 124213454: bcl-2-related ovarian killer protein [K20017]
- 124223365: death-associated inhibitor of apoptosis 1 isoform X1 [K16061]
- Atg6 (124213381): beclin-1-like protein isoform X1 [K08334]
- Bruce (124220563): baculoviral IAP repeat-containing protein 6 isoform X1 [K10586; EC 2.3.2.23]

This pathway is Apoptosis - multiple species - Neodiprion pinetum (white pine sawfly).
KEGG pathway npt04215
Class: Cellular Processes > Cell growth and death
